NADH dehydrogenase in Neomicrococcus aestuarii B18

Genome GCF_001887245.1 (Actinomycetota); 1 of 15 orthologous groups present.

- NuoL, Membrane H+-translocase/NADH:ubiquinone oxidoreductase subunit 5 (chain L)/Multisubunit Na+/H+ antiporter, MnhA subunit (COG1009; EC 7.1.1.2): BHE16_RS10510 (WP_071894809.1, 993 aa)
  a ubiquinone + NADH + 5 H(+)(in) = a ubiquinol + NAD(+) + 4 H(+)(out)
Not found in this genome: NuoB (COG0377), NuoD (COG0649), NuoK (COG0713), NuoA (COG0838), NuoJ (COG0839), NuoC (COG0852), NuoH (COG1005), NuoN (COG1007), NuoM (COG1008), NuoG (COG1034), NuoI (COG1143), NuoF (COG1894), NuoE (COG1905), NDUFA12 (COG3761)
